EMBL GEMs Micromonospora purpureochromogenes DSM 43821: Redox Metabolism
Organism: Micromonospora purpureochromogenes DSM 43821
4 reactions and 5 genes.
The model file names no subsystems; reactions are grouped by the subsystem or pathway that their identifiers have in BiGG, VMH, KEGG or MetaCyc, so a group may be only a fragment of its pathway.

1. BMNMSHS
   Mycothiol (reduced) + Bimane => 2 H+ + Bimane conjugated mycothiol (mtb)  (cytosol)

2. Cys-1D-myo-inositol 2-deoxy-D-glucopyranoside synthase (CIGAMS)
   ATP + L-Cysteine + 1D-myo-inositol 2-deoxy-D-glucopyranoside => AMP + 2 H+ + Diphosphate + Cys-1D-myo-inositol 2-deoxy-D-glucopyranoside  (cytosol)
   Genes: WP_088964676.1

3. Peroxidase (multiple substrates) (PRDX), EC 1.11.1.7
   Hydrogen peroxide + Methanol => Formaldehyde + 2 H2O  (cytosol)
   Genes: WP_088961480.1

4. Aldehyde dehydrogenase  formaldehyde  NAD (ALDD1), EC 1.2.1.46
   Formaldehyde + H2O + NAD+ => Formate + 2 H+ + NADH  (cytosol)
   Genes: WP_088962103.1 or WP_088964674.1 or WP_088964877.1

Genes: WP_088962103.1, WP_088964674.1, WP_088964877.1, WP_088964676.1, WP_088961480.1